UDP-alpha-D-glucuronate biosynthesis in Blastococcus saxobsidens DD2

Class: Nucleotide-sugar biosynthesis. Proteins placed by automatic annotation (unreviewed entries).

Sub-pathway: UDP-alpha-D-glucuronate from UDP-alpha-D-glucose
Step 1 of 1: UDP-glucose 6-dehydrogenase (EC 1.1.1.22). Genes: rkpK (BLASA_0378, H6RN00), rkpK2 (BLASA_0386, H6RN07), algD (BLASA_0423, H6RN38)
  UDP-alpha-D-glucose + 2 NAD(+) + H2O = UDP-alpha-D-glucuronate + 2 NADH + 3 H(+) [RHEA:23596]
